A KEGG organism pathway
Organism: Stutzerimonas balearica (Prokaryotes > Bacteria > other Gammaproteobacteria > Stutzerimonas)
Projected from a reference pathway through KEGG orthologs, so not all of it need apply to this organism.

Reactions
* Urea => CO2. Urea + H2O <=> CO2 + 2 Ammonia (R00131, EC 3.5.1.5). Catalysed by urease subunit alpha: ureC (CL52_17955); urease subunit beta: ureB (CL52_17950); urease subunit gamma: ureA (CL52_17940).
* Urea => Urea-1-carboxylate. ATP + Urea + HCO3- <=> ADP + Orthophosphate + Urea-1-carboxylate (R00774, EC 6.3.4.6). Catalysed by urea/guanidine carboxylase: CL52_00620.
* Urea-1-carboxylate => CO2. Urea-1-carboxylate + H2O <=> 2 CO2 + 2 Ammonia (R00005, EC 3.5.1.54). Catalysed by allophanate hydrolase: CL52_00625.
* Urea => HCO3-. Urea + 2 H2O <=> HCO3- + 2 Ammonia (R13420, EC 3.5.1.5). Catalysed by urease subunit alpha: ureC; urease subunit beta: ureB; urease subunit gamma: ureA.
* Biuret => Urea-1-carboxylate. Biuret + H2O <=> Urea-1-carboxylate + Ammonia (R05563, EC 3.5.1.84). Catalysed by biuret amidohydrolase: CL52_00675.
* ATP + Guanidine + HCO3- <=> ADP + Orthophosphate + Carboxyguanidine (R13626, EC 6.3.4.26). Catalysed by urea/guanidine carboxylase: CL52_00620.

Name of this pathway: Atrazine degradation - Stutzerimonas balearica
KEGG pathway pbm00791
Class: Metabolism > Xenobiotics biodegradation and metabolism
